Organism: Physcomitrium patens
Source: MapMan bin assignment (MapMan 3, cosmoss V1.6)

Genes assigned to this bin (4):
Pp1s134_169V6.1, Pp1s334_84V6.1, Pp1s49_270V6.1, Pp1s365_31V6.1

MapMan bin: cell wall > precursor synthesis > UGD
Identifier: 10.1.4
Parent bin: cell wall > precursor synthesis
